Organism: Yimella cx-51, genome GCF_017654605.1 (Actinomycetota); 23 of 26 orthologous groups of one pathway present.

- AlaS, Alanyl-tRNA synthetase (COG0013; EC 6.1.1.7): J5M86_RS06495 (WP_188060878.1, 902 aa)
  tRNA(Ala) + L-alanine + ATP = L-alanyl-tRNA(Ala) + AMP + diphosphate
- ArgS, Arginyl-tRNA synthetase (COG0018; EC 6.1.1.19): J5M86_RS00810 (WP_188060010.1, 578 aa)
  tRNA(Arg) + L-arginine + ATP = L-arginyl-tRNA(Arg) + AMP + diphosphate
- AspS, Aspartyl-tRNA synthetase (COG0173; EC 6.1.1.12): J5M86_RS06440 (WP_188060888.1, 604 aa)
  tRNA(Asp) + L-aspartate + ATP = L-aspartyl-tRNA(Asp) + AMP + diphosphate
- CysS, Cysteinyl-tRNA synthetase (COG0215; EC 6.1.1.16): J5M86_RS07305 (WP_188060734.1, 417 aa), J5M86_RS12405 (WP_188059140.1, 480 aa)
  tRNA(Cys) + L-cysteine + ATP = L-cysteinyl-tRNA(Cys) + AMP + diphosphate
- GatA, Asp-tRNAAsn/Glu-tRNAGln amidotransferase A subunit or related amidase (COG0154; EC 6.3.5.7): J5M86_RS07890 (WP_208964996.1, 500 aa), J5M86_RS10205 (WP_208965155.1, 494 aa), J5M86_RS14805 (WP_188061312.1, 469 aa)
  L-glutamyl-tRNA(Gln) + L-glutamine + ATP + H2O = L-glutaminyl-tRNA(Gln) + L-glutamate + ADP + phosphate + H(+)
- GatB, Asp-tRNAAsn/Glu-tRNAGln amidotransferase B subunit (COG0064): J5M86_RS10200 (WP_188060454.1, 501 aa)
- GatC, Asp-tRNAAsn/Glu-tRNAGln amidotransferase C subunit (COG0721): J5M86_RS10210 (WP_188060452.1, 98 aa)
- GlyS, Glycyl-tRNA synthetase beta subunit (COG0751; EC 6.1.1.14): J5M86_RS03365 (WP_188061648.1, 1006 aa)
  tRNA(Gly) + glycine + ATP = glycyl-tRNA(Gly) + AMP + diphosphate
- GlyQ, Glycyl-tRNA synthetase alpha subunit (COG0752; EC 6.1.1.14): J5M86_RS03365 (WP_188061648.1, 1006 aa)
  tRNA(Gly) + glycine + ATP = glycyl-tRNA(Gly) + AMP + diphosphate
- HisS, Histidyl-tRNA synthetase (COG0124; EC 6.1.1.21): J5M86_RS08090 (WP_188061107.1, 448 aa)
  tRNA(His) + L-histidine + ATP = L-histidyl-tRNA(His) + AMP + diphosphate + H(+)
- IleS, Isoleucyl-tRNA synthetase (COG0060; EC 6.1.1.5): J5M86_RS09870 (WP_188060502.1, 1096 aa)
  tRNA(Ile) + L-isoleucine + ATP = L-isoleucyl-tRNA(Ile) + AMP + diphosphate
- LeuS, Leucyl-tRNA synthetase (COG0495; EC 6.1.1.4): J5M86_RS09405 (WP_188060585.1, 960 aa)
  tRNA(Leu) + L-leucine + ATP = L-leucyl-tRNA(Leu) + AMP + diphosphate
- LysU, Lysyl-tRNA synthetase (class II) (COG1190; EC 6.1.1.6): J5M86_RS03310 (WP_188061657.1, 1140 aa)
  tRNA(Lys) + L-lysine + ATP = L-lysyl-tRNA(Lys) + AMP + diphosphate
- LysS, Lysyl-tRNA synthetase (class I) (COG1384; EC 6.1.1.6): J5M86_RS12740 (WP_188059089.1, 590 aa)
  tRNA(Lys) + L-lysine + ATP = L-lysyl-tRNA(Lys) + AMP + diphosphate
- MetG, Methionyl-tRNA synthetase (COG0143; EC 6.1.1.10): J5M86_RS03095 (WP_188059567.1, 595 aa)
  tRNA(Met) + L-methionine + ATP = L-methionyl-tRNA(Met) + AMP + diphosphate
- PheS, Phenylalanyl-tRNA synthetase alpha subunit (COG0016; EC 6.1.1.20): J5M86_RS06260 (WP_188060342.1, 364 aa)
  tRNA(Phe) + L-phenylalanine + ATP = L-phenylalanyl-tRNA(Phe) + AMP + diphosphate + H(+)
- PheT, Phenylalanyl-tRNA synthetase beta subunit (COG0072; EC 6.1.1.20): J5M86_RS06265 (WP_188060343.1, 839 aa)
  tRNA(Phe) + L-phenylalanine + ATP = L-phenylalanyl-tRNA(Phe) + AMP + diphosphate + H(+)
- ProS, Prolyl-tRNA synthetase (COG0442; EC 6.1.1.15): J5M86_RS05400 (WP_223158442.1, 583 aa)
  tRNA(Pro) + L-proline + ATP = L-prolyl-tRNA(Pro) + AMP + diphosphate
- SerS, Seryl-tRNA synthetase (COG0172; EC 6.1.1.11): J5M86_RS14485 (WP_188061250.1, 437 aa)
  (1) tRNA(Ser) + L-serine + ATP = L-seryl-tRNA(Ser) + AMP + diphosphate + H(+). (2) tRNA(Sec) + L-serine + ATP = L-seryl-tRNA(Sec) + AMP + diphosphate + H(+)
- TrpS, Tryptophanyl-tRNA synthetase (COG0180; EC 6.1.1.2): J5M86_RS03805 (WP_188061569.1, 337 aa), J5M86_RS09495 (WP_188060569.1, 356 aa)
  tRNA(Trp) + L-tryptophan + ATP = L-tryptophyl-tRNA(Trp) + AMP + diphosphate + H(+)
- TyrS, Tyrosyl-tRNA synthetase (COG0162; EC 6.1.1.1): J5M86_RS06310 (WP_188060351.1, 418 aa)
  tRNA(Tyr) + L-tyrosine + ATP = L-tyrosyl-tRNA(Tyr) + AMP + diphosphate + H(+)
- ThrS, Threonyl-tRNA synthetase (COG0441; EC 6.1.1.3): J5M86_RS08255 (WP_188061080.1, 664 aa)
  tRNA(Thr) + L-threonine + ATP = L-threonyl-tRNA(Thr) + AMP + diphosphate + H(+)
- ValS, Valyl-tRNA synthetase (COG0525; EC 6.1.1.9): J5M86_RS09880 (WP_188060500.1, 884 aa)
  tRNA(Val) + L-valine + ATP = L-valyl-tRNA(Val) + AMP + diphosphate
Not found in this genome: AsnS (COG0017), GRS1 (COG0423), SepRS (COG2024)

Pathway or system: Aminoacyl-tRNA synthetases.
